Ubiquinone biosynthesis in Trypanosoma cruzi marinkellei

Class: Cofactor biosynthesis. Proteins placed by automatic annotation (unreviewed entries).

Member: 2-methoxy-6-polyprenyl-1,4-benzoquinol methylase (EC 2.1.1.201). Genes: MOQ_007163 (K2MTR3)
  a 2-methoxy-6-(all-trans-polyprenyl)benzene-1,4-diol + S-adenosyl-L-methionine = a 5-methoxy-2-methyl-3-(all-trans-polyprenyl)benzene-1,4-diol + S-adenosyl-L-homocysteine + H(+) [RHEA:28286]
Member: 3-demethylubiquinol 3-O-methyltransferase (EC 2.1.1.64); polyprenyldihydroxybenzoate methyltransferase (EC 2.1.1.114). Genes: MOQ_004360 (K2NA90)
  a 3-demethylubiquinol + S-adenosyl-L-methionine = a ubiquinol + S-adenosyl-L-homocysteine + H(+) [RHEA:44380]
  a 3-demethylubiquinone + S-adenosyl-L-methionine = a ubiquinone + S-adenosyl-L-homocysteine [RHEA:81215]
  a 3,4-dihydroxy-5-(all-trans-polyprenyl)benzoate + S-adenosyl-L-methionine = a 4-hydroxy-3-methoxy-5-(all-trans-polyprenyl)benzoate + S-adenosyl-L-homocysteine + H(+) [RHEA:44452]
Member: 4-hydroxybenzoate polyprenyltransferase (EC 2.5.1.39). Genes: MOQ_001331 (K2NGG8)
  an all-trans-polyprenyl diphosphate + 4-hydroxybenzoate = a 4-hydroxy-3-(all-trans-polyprenyl)benzoate + diphosphate [RHEA:44504]
Member: 4-hydroxy-3-methoxy-5-polyprenylbenzoate decarboxylase (EC 4.1.1.130). Genes: MOQ_005564 (K2N7H4)
  a 4-hydroxy-3-methoxy-5-(all-trans-polyprenyl)benzoate + H(+) = a 2-methoxy-6-(all-trans-polyprenyl)phenol + CO2 [RHEA:81179]
Other members. Genes: MOQ_008419 (K2MQC1)
